Biotin biosynthesis in Nitrosarchaeum koreense MY1

Class: Cofactor biosynthesis. Proteins placed by automatic annotation (unreviewed entries).

Sub-pathway: 7,8-diaminononanoate from 8-amino-7-oxononanoate (SAM route)
Step 1 of 1: adenosylmethionine--8-amino-7-oxononanoate transaminase (EC 2.6.1.62). Genes: bioA (MY1_0910, F9CWL9)
  (8S)-8-amino-7-oxononanoate + S-adenosyl-L-methionine = S-adenosyl-4-methylsulfanyl-2-oxobutanoate + (7R,8S)-7,8-diammoniononanoate [RHEA:16861]

Sub-pathway: biotin from 7,8-diaminononanoate
Step 1 of 2: dethiobiotin synthase (EC 6.3.3.3). Genes: bioD (MY1_0917, F9CWM6)
  (7R,8S)-7,8-diammoniononanoate + CO2 + ATP = (4R,5S)-dethiobiotin + ADP + phosphate + 3 H(+) [RHEA:15805]
Step 2 of 2: biotin synthase (EC 2.8.1.6). Genes: bioB (MY1_0909, F9CWL8)
  (4R,5S)-dethiobiotin + (sulfur carrier)-SH + 2 reduced [2Fe-2S]-[ferredoxin] + 2 S-adenosyl-L-methionine = (sulfur carrier)-H + biotin + 2 5'-deoxyadenosine + 2 L-methionine + 2 oxidized [2Fe-2S]-[ferredoxin] [RHEA:22060]
